Organism: Thielaviopsis punctulata. Proteins placed by automatic annotation (unreviewed entries).

Sub-pathway: phosphatidylethanolamine from CDP-diacylglycerol
Step 1 of 2: CDP-diacylglycerol--serine O-phosphatidyltransferase (EC 2.7.8.8). Genes: TD95_001538 (A0A0F4ZD34)
  a CDP-1,2-diacyl-sn-glycerol + L-serine = a 1,2-diacyl-sn-glycero-3-phospho-L-serine + CMP + H(+) [RHEA:16913]
Step 2 of 2: phosphatidylserine decarboxylase (EC 4.1.1.65). Genes: PSD2 (TD95_004215, A0A0F4ZJD7), PSD1 (TD95_003636, A0A0F4ZL06)
  a 1,2-diacyl-sn-glycero-3-phospho-L-serine + H(+) = a 1,2-diacyl-sn-glycero-3-phosphoethanolamine + CO2 [RHEA:20828]

Not placed at a step:
Other members. Genes: TD95_004188 (A0A0F4ZJA6)

Pathway: phosphatidylethanolamine biosynthesis (phospholipid metabolism) in Thielaviopsis punctulata.
